Polypeptide chain elongation in Parasphingopyxis marina

Class: Protein biosynthesis. Proteins placed by automatic annotation (unreviewed entries).

Other members. Genes: efp (H6P80_08075, A0A842HWT4)
